RHOU GTPase cycle

Organism: Schizosaccharomyces pombe
Source: Reactome R-SPO-9013420

Inferred computationally, by protein orthology, from the curated human pathway; names of forms and residue numbers follow that pathway's proteins.

References, PMID: 26555387, 29189096, 15556869, 18086875, 30834544, 24607366, 17504809

Parent pathway: RHO GTPase cycle

Steps, following the curated links (steps without a link are placed after those that make their inputs):

(1) RHOU auto-activates
Reaction: RHOU:GDP [plasma membrane] + GTP [cytosol] -> RHOU:GTP [plasma membrane] + GDP [cytosol]
Enzyme or catalyst: RHOU:GDP [plasma membrane], guanyl-nucleotide exchange factor activity (active unit: RHOU (cdc42))
Where:
  RHOU:GDP = complex of RHOU (cdc42), GDP
  RHOU:GTP = complex of RHOU (cdc42), GTP
References, PMID: 29189096, 15556869, 15350535
Next: step 2

(2) RHOU binds effectors at the plasma membrane
Reaction: RHOU effectors [cytosol] + RHOU:GTP [plasma membrane] -> RHOU:GTP:RHOU effectors [plasma membrane]
Where:
  RHOU effectors = any of ITSN2 (SPBC800.10c), PAK1 dimer, Homologues of PAK4, CDC42, chc1(2-1675), IQGAP1 dimer, Homologues of MYO6, PAK2 dimer, PAK3 dimer, ain1(1-2472), Homologues of STAM, hse1(1-525), txl1, trm734, Homologues of WWP2
  PAK1 dimer = complex of 2 Homologues of PAK1
  Homologues of PAK1 = any of PAK1 (shk1), PAK1 (shk2)
  Homologues of PAK4 = any of PAK4 (shk1), PAK4 (shk2)
  IQGAP1 dimer = complex of 2 Homologues of IQGAP1
  Homologues of IQGAP1 = any of rng2(2-1657), IQGAP1 (SPBC17D1.07c)
  Homologues of MYO6 = any of MYO6 (myo51), MYO6 (myo52)
  PAK2 dimer = complex of 2 Homologues of PAK2
  Homologues of PAK2 = any of PAK2 (shk1), PAK2 (shk2)
  PAK3 dimer = complex of 2 PAK3 (shk1)
  Homologues of STAM = any of csh3, hse1(2-540), mug137
  Homologues of WWP2 = any of pub3(1-870), pub1(1-870), pub2(1-870)
  RHOU:GTP:RHOU effectors = complex of RHOU effectors, RHOU:GTP
References, PMID: 21565175, 31871319, 11459829, 26598620, 19064640, 15556869, 15350535, 32737221, 17504809, 21508312

(3) Phosphorylated RHOU translocates to the endosome membrane
Reaction: p-Y254-RHOU:GDP [plasma membrane] -> p-Y254-RHOU:GDP [endosome membrane]
Where:
  p-Y254-RHOU:GDP = complex of p-Y254-RHOU (cdc42), GDP
  p-Y254-RHOU (cdc42): with O4'-phospho-L-tyrosine at 254
References, PMID: 20547754

Participating genes (18): SPBC17D1.07c, SPBC800.10c, ain1, cdc42, chc1, csh3, hse1, mug137, myo51, myo52, pub1, pub2, pub3, rng2, shk1, shk2, trm734, txl1